Gut microbiome atlas model msp_0741: genome-scale metabolic model of unclassified Sutterella (metagenomic species pangenome msp_0741)
An automatically built model of a metagenomic species pangenome from the Human Gut Microbiome Atlas. It has no gene rules.

The model has 1136 reactions, 1193 metabolites and 0 genes. Metabolites by compartment: cytosol 1060, boundary 127, extracellular 5, extracellularC 1.
The model file names no subsystems; reactions are grouped by the subsystem or pathway that their identifiers have in BiGG, VMH, KEGG or MetaCyc, so a group may be only a fragment of its pathway.

Subsystems (reactions, genes):
- Reactions with no subsystem: 304, 0
- Transport: 141, 0
- Exchange and demand reactions: 119, 0
- Purine metabolism: 62, 0
- Fatty acid biosynthesis: 41, 0
- Pyrimidine metabolism: 32, 0
- Cysteine and methionine metabolism: 18, 0
- Arginine and proline metabolism: 17, 0
- Aminoacyl-tRNA biosynthesis: 16, 0
- Glycine, serine and threonine metabolism: 15, 0
- Lipopolysaccharide biosynthesis: 15, 0
- Terpenoid backbone biosynthesis: 14, 0
- One carbon pool by folate: 13, 0
- Nicotinate and nicotinamide metabolism: 12, 0
- Thiamine metabolism: 12, 0
- Phenylalanine, tyrosine and tryptophan biosynthesis: 12, 0
- Porphyrin and chlorophyll metabolism: 11, 0
- Glycolysis / Gluconeogenesis: 11, 0
- Folate biosynthesis: 11, 0
- Alanine, aspartate and glutamate metabolism: 10, 0
- Lysine biosynthesis: 10, 0
- Ubiquinone and other terpenoid-quinone biosynthesis: 10, 0
- Glyoxylate and dicarboxylate metabolism: 8, 0
- Amino sugar and nucleotide sugar metabolism: 8, 0
- Glycerophospholipid metabolism: 8, 0
- Riboflavin metabolism: 7, 0
- Pantothenate and CoA biosynthesis: 7, 0
- Nitrogen metabolism: 7, 0
- Glutathione metabolism: 7, 0
- Citrate cycle (TCA cycle): 7, 0
- Valine, leucine and isoleucine biosynthesis: 7, 0
- Pentose phosphate pathway: 7, 0
- Fatty acid elongation: 7, 0
- Peptidoglycan biosynthesis: 7, 0
- Pyruvate metabolism: 6, 0
- Glycerolipid metabolism: 6, 0
- Vitamin B6 metabolism: 5, 0
- Histidine metabolism: 5, 0
- Cyanoamino acid metabolism: 5, 0
- Galactose metabolism: 4, 0
- Propanoate metabolism: 4, 0
- Tryptophan metabolism: 4, 0
- Streptomycin biosynthesis: 4, 0
- Benzoate degradation: 4, 0
- Butanoate metabolism: 4, 0
- Drug metabolism - other enzymes: 4, 0
- Methane metabolism: 3, 0
- D-Glutamine and D-glutamate metabolism: 3, 0
- Sulfur metabolism: 3, 0
- Phenylalanine metabolism: 3, 0
- Aminobenzoate degradation: 3, 0
- Valine, leucine and isoleucine degradation: 3, 0
- Limonene and pinene degradation: 3, 0
- alpha-Linolenic acid metabolism: 3, 0
- Nitrotoluene degradation: 3, 0
- Pentose and glucuronate interconversions: 2, 0
- D-Alanine metabolism: 2, 0
- Starch and sucrose metabolism: 2, 0
- Carbon fixation in photosynthetic organisms: 2, 0
- Biotin metabolism: 2, 0
- Inositol phosphate metabolism: 2, 0
- Retinol metabolism: 2, 0
- Fructose and mannose metabolism: 2, 0
- Taurine and hypotaurine metabolism: 2, 0
- Sphingolipid metabolism: 2, 0
- Selenocompound metabolism: 2, 0
- tetrahydropteridine recycling: 2, 0
- Ascorbate and aldarate metabolism: 2, 0
- superoxide radicals degradation: 1, 0
- superpathway of chorismate metabolism: 1, 0
- Tyrosine metabolism: 1, 0
- Synthesis and degradation of ketone bodies: 1, 0
- superpathway of (Kdo)2-lipid A biosynthesis: 1, 0
- L-lysine biosynthesis I: 1, 0
- Fatty Acid Degradation: 1, 0
- beta-Alanine metabolism: 1, 0
- Lysine degradation: 1, 0
- Caprolactam degradation: 1, 0
- arachidonate metabolites biosynthesis: 1, 0
- oleate beta-oxidation (isomerase-dependent, yeast): 1, 0
- Phosphonate and phosphinate metabolism: 1, 0
- D-Arginine and D-ornithine metabolism: 1, 0
- lactose degradation II: 1, 0
- unsaturated, even numbered fatty acid beta-oxidation: 1, 0
- Biosynthesis of ansamycins: 1, 0
- long-chain fatty acid activation: 1, 0
- Ether lipid metabolism: 1, 0
- Glycosphingolipid biosynthesis - ganglio series: 1, 0
- Chloroalkane and chloroalkene degradation: 1, 0
- Penicillin and cephalosporin biosynthesis: 1, 0
- UREA CYCLE: 1, 0
- Biosynthesis of unsaturated fatty acids: 1, 0
- Styrene degradation: 1, 0
- Geraniol degradation: 1, 0
- superpathway of cytosolic glycolysis (plants), pyruvate dehydrogenase and TCA cycle: 1, 0
- superpathway of fatty acid biosynthesis II (plant): 1, 0
- palmitate biosynthesis I (animals and fungi): 1, 0
- spermine and spermidine degradation I: 1, 0
- Arachidonic acid metabolism: 1, 0
- Drug metabolism - cytochrome P450: 1, 0
- ketogluconate metabolism: 1, 0
- ATP biosynthesis: 1, 0
- L-leucine degradation I: 1, 0

Biomass reaction Biomass_Bacteria: 54.613 H2O + 59.98 ATP + 0.001787 NAD + 4.5e-05 NADH + 0.000335 NADPH + 0.000112 NADP + 0.000168 CoA + 0.01128 NH3 + 0.000223 FAD + 0.000223 Pyridoxal phosphate + 0.000223 S-Adenosyl-L-methionine + 0.000279 Acetyl-CoA + 0.2557 L-Glutamate + 0.000223 Heme + 0.003008 Mn2+ + 0.5953 Glycine + 0.003008 Zn2+ + 0.4991 L-Alanine + 0.2091 GTP + 0.3334 L-Lysine + 0.2342 L-Aspartate + 0.000223 GSH + 0.00376 Sulfate + 0.2874 L-Arginine + 0.1298 CTP + 0.2557 L-Glutamine + 0.2097 L-Serine + 0.000223 TPP + 0.003008 Cu2+ + 0.1493 L-Methionine + 0.1401 UTP + 0.004512 Ca2+ + 0.05523 L-Tryptophan + 0.18 L-Phenylalanine + 0.134 L-Tyrosine + 3.1e-05 Malonyl-CoA + 9.8e-05 Succinyl-CoA + 0.08899 L-Cysteine + 0.000223 Tetrahydrofolate + 0.004512 Cl- + 0.4378 L-Leucine + 0.02481 dATP + 0.03327 Putrescine + 0.0921 L-Histidine + 0.000223 5-10-Methylenetetrahydrofolate + 0.2148 L-Proline + 0.2342 L-Asparagine + 0.003008 Co2+ + 0.4119 L-Valine + 0.2465 L-Threonine + 0.000223 10-Formyltetrahydrofolate + 0.000223 Chorismate + 0.000223 Riboflavin + 0.02561 dGTP + 0.007519 Mg + 0.006744 Spermidine + 0.2823 L-Isoleucine + 0.000223 5-Methyltetrahydrofolate + 0.02561 dCTP + 0.02481 TTP + 0.000223 Siroheme + 5.5e-05 Bactoprenyl diphosphate + 0.006767 Fe2+ + 0.006767 fe3 + 0.001345 two linked disacharide tripeptide murein units (uncrosslinked, middle of chain) + 0.000605 two disacharide linked murein units, tripeptide crosslinked tetrapeptide (A2pm->D-ala) (middle of chain) + 0.005381 two linked disacharide tetrapeptide murein units (uncrosslinked, middle of chain) + 0.005448 two disacharide linked murein units, tetrapeptide corsslinked tetrapeptide (A2pm->D-ala) (middle of chain) + 0.000673 three disacharide linked murein units (tetrapeptide crosslinked tetrapeptide (A2pm->D-ala) & tetrapeptide corsslinked tetrapeptide (A2pm->D-ala)) (middle of chain) => 59.81 ADP + 58.8062 Phosphate + 0.7498 PPi + 59.81 H+ + Biomass